# Chromatin organisation > post-translational histone modification > histone acetylation > HD1-type histone deacetylase family > class-I histone deacetylase activities > SNL-HDA19 histone deacetylase complex > associated component HDC1

Organism: Arabidopsis thaliana
Source: MapMan bin assignment (MapMan store resource 532)

Genes assigned to this bin (1):
- AT5G08450 (zinc finger CCCH domain protein)

Identifier: 12.3.2.3.1.2.5
Parent bin: Chromatin organisation > post-translational histone modification > histone acetylation > HD1-type histone deacetylase family > class-I histone deacetylase activities > SNL-HDA19 histone deacetylase complex
